Organism: Oryza sativa Japonica Group
Source: PlantRegMap

Genes with the motif in their promoter (435):
LOC_Os09g29660, LOC_Os04g29550, LOC_Os11g07225, LOC_Os02g36190, LOC_Os11g01360, LOC_Os02g45130, LOC_Os10g26850, LOC_Os02g46970, LOC_Os02g35000, LOC_Os06g29970, LOC_Os06g24270, LOC_Os06g27390, LOC_Os07g34170, LOC_Os07g05610, LOC_Os03g42270, LOC_Os10g24560, LOC_Os01g53670, LOC_Os01g72090, LOC_Os02g45820, LOC_Os05g35490, LOC_Os05g41730, LOC_Os02g46310, LOC_Os01g01520, LOC_Os02g31960, LOC_Os05g26210,
LOC_Os07g47530, LOC_Os02g10730, LOC_Os10g08710, LOC_Os03g59020, LOC_Os11g14050, ChrSy.fgenesh.gene.44, LOC_Os12g39800, LOC_Os06g32290, LOC_Os01g04610, LOC_Os06g20620, LOC_Os12g36950, LOC_Os08g43160, LOC_Os02g56370, LOC_Os02g35210, LOC_Os12g13220, LOC_Os06g50510, LOC_Os05g11414, LOC_Os08g04540, LOC_Os03g17680, LOC_Os10g08210, LOC_Os02g10740, LOC_Os04g46130, LOC_Os12g30000, LOC_Os07g41680, LOC_Os01g36740,
LOC_Os06g05800, LOC_Os06g21360, LOC_Os01g41210, LOC_Os02g31970, LOC_Os06g07474, LOC_Os10g32520, LOC_Os11g10880, LOC_Os12g09600, LOC_Os02g36285, LOC_Os04g32760, LOC_Os10g04490, LOC_Os01g01484, LOC_Os02g56590, LOC_Os02g29160, LOC_Os01g67100, LOC_Os08g42360, LOC_Os09g38710, LOC_Os03g18250, LOC_Os11g03640, LOC_Os06g18080, LOC_Os03g05180, LOC_Os06g28000, LOC_Os11g34860, LOC_Os12g31540, LOC_Os01g53870,
LOC_Os04g16500, LOC_Os01g07150, LOC_Os02g12720, LOC_Os03g13984, LOC_Os05g30810, LOC_Os02g46920, LOC_Os10g22039, LOC_Os03g57980, LOC_Os09g27400, LOC_Os03g50880, LOC_Os03g25374, LOC_Os11g03670, LOC_Os03g45344, LOC_Os06g47500, LOC_Os08g39440, LOC_Os07g17620, LOC_Os01g03950, LOC_Os08g20200, LOC_Os02g56670, LOC_Os02g47300, LOC_Os08g21050, LOC_Os04g37480, LOC_Os10g18890, LOC_Os11g47120, LOC_Os03g58120,
LOC_Os01g45830, LOC_Os06g06180, LOC_Os02g46260, LOC_Os04g24989, LOC_Os11g22160, LOC_Os11g19720, LOC_Os08g19410, LOC_Os12g13450, LOC_Os04g49650, LOC_Os03g04720, LOC_Os01g70760, LOC_Os02g43870, LOC_Os05g35190, LOC_Os04g54870, LOC_Os10g34970, LOC_Os02g10400, LOC_Os03g08834, LOC_Os05g35370, LOC_Os10g34660, LOC_Os07g25480, LOC_Os04g12350, LOC_Os02g52240, LOC_Os06g04360, LOC_Os04g36859, LOC_Os07g41630,
LOC_Os09g25150, LOC_Os12g27940, LOC_Os12g03320, LOC_Os01g16450, LOC_Os05g18670, LOC_Os07g39620, LOC_Os02g19350, LOC_Os11g04870, LOC_Os02g07680, LOC_Os03g47860, LOC_Os01g07420, LOC_Os05g51460, LOC_Os04g25454, LOC_Os09g10760, LOC_Os12g15810, LOC_Os02g04760, LOC_Os02g58520, LOC_Os06g21270, LOC_Os05g13870, LOC_Os12g16800, LOC_Os10g01134, LOC_Os02g12820, LOC_Os08g43400, LOC_Os11g38580, LOC_Os01g51240,
LOC_Os09g09660, LOC_Os01g51870, LOC_Os09g29460, LOC_Os02g58660, LOC_Os01g45320, LOC_Os02g24370, LOC_Os05g25650, LOC_Os02g51300, LOC_Os12g16310, LOC_Os05g25784, LOC_Os08g44010, LOC_Os11g30360, LOC_Os04g02110, LOC_Os06g37430, LOC_Os07g43770, LOC_Os11g47330, LOC_Os11g32040, LOC_Os04g39840, LOC_Os05g43870, LOC_Os10g22030, LOC_Os06g17300, LOC_Os01g53800, LOC_Os05g04380, LOC_Os12g26090, LOC_Os01g10580,
LOC_Os10g07604, LOC_Os02g19370, LOC_Os12g11550, LOC_Os07g16320, LOC_Os10g06200, LOC_Os03g01290, LOC_Os06g48350, LOC_Os04g23170, LOC_Os08g01970, LOC_Os05g43090, LOC_Os07g44350, LOC_Os06g46360, LOC_Os03g25984, LOC_Os08g39580, LOC_Os04g38042, LOC_Os06g40680, LOC_Os08g36760, LOC_Os01g71310, LOC_Os04g54740, LOC_Os06g50560, LOC_Os01g51540, LOC_Os09g15150, LOC_Os02g43580, LOC_Os08g31950, LOC_Os01g23530,
LOC_Os02g15140, LOC_Os07g47240, LOC_Os02g47000, LOC_Os08g38610, LOC_Os02g56920, LOC_Os02g24260, LOC_Os09g26800, LOC_Os02g45420, LOC_Os02g05790, LOC_Os03g18300, LOC_Os07g07540, LOC_Os09g01006, LOC_Os06g08100, LOC_Os02g13540, LOC_Os10g41040, LOC_Os02g07750, LOC_Os06g28280, LOC_Os02g30370, LOC_Os01g27980, LOC_Os05g26230, LOC_Os02g21700, LOC_Os01g55290, LOC_Os03g32170, LOC_Os11g34320, LOC_Os02g57610,
LOC_Os04g51970, LOC_Os02g09660, LOC_Os03g43710, LOC_Os03g63380, LOC_Os04g23210, LOC_Os05g49070, LOC_Os04g08832, LOC_Os07g05110, LOC_Os03g35430, LOC_Os02g08050, LOC_Os06g41200, LOC_Os11g12720, LOC_Os08g07960, LOC_Os03g28030, LOC_Os07g02720, LOC_Os10g27280, LOC_Os11g04880, LOC_Os09g33800, LOC_Os02g05686, LOC_Os03g25340, LOC_Os07g03960, LOC_Os12g10830, LOC_Os12g13840, LOC_Os09g35590, LOC_Os07g40700,
LOC_Os03g14900, LOC_Os05g34200, LOC_Os04g23120, LOC_Os08g40740, LOC_Os12g15740, LOC_Os01g22570, LOC_Os07g24420, LOC_Os02g14150, LOC_Os09g28489, LOC_Os09g18330, LOC_Os08g21200, LOC_Os03g27290, LOC_Os03g13520, LOC_Os06g12410, LOC_Os03g42810, LOC_Os08g37350, LOC_Os01g72670, LOC_Os01g01460, LOC_Os03g22720, LOC_Os11g47438, LOC_Os03g27010, LOC_Os09g17760, LOC_Os12g07640, LOC_Os02g17230, LOC_Os12g41980,
LOC_Os09g08300, LOC_Os06g07840, LOC_Os01g15720, LOC_Os02g56480, LOC_Os03g12110, LOC_Os01g49770, LOC_Os02g09630, LOC_Os03g15360, LOC_Os10g16920, LOC_Os12g30030, LOC_Os04g06900, LOC_Os10g12590, LOC_Os02g41630, LOC_Os02g36350, LOC_Os03g16400, LOC_Os04g37880, LOC_Os05g17604, LOC_Os11g15690, LOC_Os01g20050, LOC_Os06g05000, LOC_Os01g14880, LOC_Os09g02080, LOC_Os03g47749, LOC_Os05g11840, LOC_Os11g10560,
LOC_Os02g11770, LOC_Os11g30350, LOC_Os04g32430, LOC_Os07g45260, LOC_Os03g57990, LOC_Os06g14260, LOC_Os02g25510, LOC_Os06g18140, LOC_Os05g41340, LOC_Os04g43230, LOC_Os12g39970, LOC_Os09g20250, LOC_Os06g30030, LOC_Os04g02650, LOC_Os08g04550, LOC_Os06g18030, LOC_Os08g14109, LOC_Os10g08702, LOC_Os04g46650, LOC_Os07g18540, LOC_Os01g04290, LOC_Os08g05490, LOC_Os04g32280, LOC_Os07g23020, LOC_Os02g13530,
LOC_Os03g01200, LOC_Os11g16500, LOC_Os10g09684, LOC_Os10g41160, LOC_Os04g55720, LOC_Os01g48030, LOC_Os05g28720, LOC_Os03g63740, LOC_Os10g32820, LOC_Os07g44090, LOC_Os08g13400, LOC_Os12g15140, LOC_Os07g09070, LOC_Os01g01550, PHT4;2, LOC_Os03g60460, LOC_Os11g48090, LOC_Os02g24830, LOC_Os02g32110, LOC_Os10g20610, LOC_Os05g05570, LOC_Os12g06050, LOC_Os03g05440, LOC_Os07g42200, LOC_Os12g34640,
LOC_Os01g66544, LOC_Os02g01220, LOC_Os11g18194, LOC_Os10g03540, LOC_Os10g12610, LOC_Os05g33910, LOC_Os06g31070, LOC_Os03g21350, LOC_Os10g18570, LOC_Os01g55870, LOC_Os03g45340, LOC_Os07g35860, LOC_Os12g25160, LOC_Os12g32320, LOC_Os03g02650, LOC_Os08g01220, LOC_Os03g08240, LOC_Os01g51290, LOC_Os03g51530, LOC_Os01g28160, LOC_Os12g22870, LOC_Os08g32520, LOC_Os11g38020, LOC_Os07g19594, LOC_Os12g23500,
LOC_Os02g55970, LOC_Os01g58910, LOC_Os03g22200, LOC_Os06g30860, LOC_Os04g46000, LOC_Os07g09970, LOC_Os11g27750, LOC_Os03g57200, LOC_Os09g32510, LOC_Os07g43950, LOC_Os02g12470, LOC_Os07g17610, LOC_Os01g56300, LOC_Os07g27560, LOC_Os08g37605, LOC_Os03g52070, LOC_Os06g06190, LOC_Os11g34050, LOC_Os05g51400, LOC_Os01g62390, LOC_Os12g10880, LOC_Os08g07100, LOC_Os03g01240, LOC_Os02g19200, LOC_Os10g39190,
LOC_Os09g15600, LOC_Os04g58960, LOC_Os12g32660, LOC_Os06g23950, LOC_Os03g61580, LOC_Os12g12870, LOC_Os02g15890, LOC_Os06g21830, LOC_Os07g32240, LOC_Os02g50810, LOC_Os11g26950, LOC_Os11g26500, LOC_Os03g21850, LOC_Os01g57730, LOC_Os11g42290, LOC_Os05g07030, LOC_Os01g41850, LOC_Os01g58870, LOC_Os05g03480, LOC_Os03g59050, LOC_Os03g50355, ChrUn.fgenesh.gene.40, LOC_Os05g16760, LOC_Os10g21110, LOC_Os10g01470,
LOC_Os07g01470, LOC_Os01g27940, LOC_Os02g57110, LOC_Os01g09750, LOC_Os12g39910, LOC_Os07g09640, LOC_Os07g32250, LOC_Os07g09530, LOC_Os07g24590, LOC_Os10g38540

Regulon: LOC_Os12g33070 targets
